Pathway: Galactose metabolism - Myroides odoratus
KEGG pathway moa00052
Organism: Myroides odoratus (Prokaryotes > Bacteria > Bacteroidota > Myroides)
Derived from the reference map by orthology, which does not show that the pathway is active here.
Class: Metabolism > Carbohydrate metabolism

Reactions:
UDP-alpha-D-galactose <=> UDP-glucose. UDP-glucose <=> UDP-alpha-D-galactose (R00291, EC 5.1.3.2). Catalysed by UDP-glucose 4-epimerase: galE (I6I89_09470).
D-Tagatose 6-phosphate <=> D-Tagatose 1,6-bisphosphate. D-Tagatose 6-phosphate + ATP <=> D-Tagatose 1,6-bisphosphate + ADP (R03236, EC 2.7.1.11). Catalysed by 6-phosphofructokinase 1: pfkA (I6I89_11380).
D-Tagatose 6-phosphate <=> D-Tagatose 1,6-bisphosphate. CTP + D-Tagatose 6-phosphate <=> CDP + D-Tagatose 1,6-bisphosphate (R03237, EC 2.7.1.11). Catalysed by 6-phosphofructokinase 1: pfkA.
D-Tagatose 6-phosphate <=> D-Tagatose 1,6-bisphosphate. UTP + D-Tagatose 6-phosphate <=> UDP + D-Tagatose 1,6-bisphosphate (R03238, EC 2.7.1.11). Catalysed by 6-phosphofructokinase 1: pfkA.
D-Tagatose 6-phosphate <=> D-Tagatose 1,6-bisphosphate. ITP + D-Tagatose 6-phosphate <=> IDP + D-Tagatose 1,6-bisphosphate (R03239, EC 2.7.1.11). Catalysed by 6-phosphofructokinase 1: pfkA.
D-Glucose 1-phosphate <=> alpha-D-Glucose 6-phosphate (R00959, EC 5.4.2.2). Catalysed by phosphoglucomutase: I6I89_03230.
